Organism: Zea mays
Source: MapMan bin assignment (PLAZA 5.0)

Genes assigned to this bin (1):
- LOC103643314 (ABC transporter A family member 2)

MapMan bin: Lipid metabolism > lipid trafficking > fatty acid transporter (ABCA)
Identifier: 5.8.5
Parent bin: Lipid metabolism > lipid trafficking
